A KEGG organism pathway
Organism: Phaeobacter sp. G2 (Prokaryotes > Bacteria > Alphaproteobacteria > Phaeobacter)
Derived from the reference map by orthology, which does not show that the pathway is active here.

## Reactions
- 1-Acyl-sn-glycerol 3-phosphate => Phosphatidate. Phosphatidate + CoA <=> 1-Acyl-sn-glycerol 3-phosphate + Acyl-CoA (R02241, EC 2.3.1.51). Catalysed by 1-acyl-sn-glycerol-3-phosphate acyltransferase: N1037_04300, N1037_14890.
- Glycerol => sn-Glycerol 3-phosphate. ATP + Glycerol <=> ADP + sn-Glycerol 3-phosphate (R00847, EC 2.7.1.30). Catalysed by glycerol kinase: glpK (N1037_01875).
- Acyl phosphate + sn-Glycerol 3-phosphate => 1-Acyl-sn-glycerol 3-phosphate. Acyl phosphate + sn-Glycerol 3-phosphate <=> 1-Acyl-sn-glycerol 3-phosphate + Orthophosphate (R12241, EC 2.3.1.275). Catalysed by acyl phosphate:glycerol-3-phosphate acyltransferase: plsY (N1037_04020).
- D-Glyceraldehyde <=> D-Glycerate. D-Glyceraldehyde + NAD+ + H2O <=> D-Glycerate + NADH + H+ (R01752, EC 1.2.1.3). Catalysed by aldehyde dehydrogenase (NAD+): N1037_01830, N1037_19110, N1037_19500, N1037_19630, N1037_19965.
- D-Glycerate => 2-Phospho-D-glycerate. D-Glycerate + ATP <=> 2-Phospho-D-glycerate + ADP (R08572, EC 2.7.1.165). Catalysed by glycerate 2-kinase: N1037_02275.
- Acyl-[acyl-carrier protein] => Acyl phosphate. Acyl-[acyl-carrier protein] + Orthophosphate <=> Acyl phosphate + Acyl-carrier protein (R12240, EC 2.3.1.274). Catalysed by phosphate acyltransferase: plsX (N1037_13870).

Name of this pathway: Glycerolipid metabolism - Phaeobacter sp. G2
KEGG pathway phae00561
Class: Metabolism > Lipid metabolism
